L-arginine degradation VI (arginase 2 pathway)

Organism: Calotropis gigantea
Source: CgiganteaCyc enzyme list, placed on PMN pathways by enzyme name (computationally predicted pathway/genome database)

Identifier: ARG-PRO-PWY
Pathway class: L-arginine Degradation
Linked pathways: L-proline -> L-proline degradation
Evidence in the reference record: computational

Summary (from the reference record of this pathway):
In AraCyc: The existence of this pathway in Arabidopsis is supported by literature evidence. Arabidopsis enzymes were found for each step of this pathway, suggesting its existence in this organism. However the pathway as it is presented remains to be confirmed. The computational assignment of enzymes and genes to the pathway remains to be validated. In the meantime, more information on curated enzymes from other species can be obtained by clicking on the pathway unification link to MetaCyc (see below).

Reactions in order:
1. H2O + L-arginine => urea + L-ornithine (EC 3.5.3.1; ARGINASE-RXN)
   enzyme: arginase, encoded by CAL_G006375
2. L-ornithine + 2-oxoglutarate => L-glutamate + L-glutamate 5-semialdehyde (EC 2.6.1.13; ORNITHINE-GLU-AMINOTRANSFERASE-RXN)
   enzyme: ornithine aminotransferase, encoded by CAL_G012640
3. L-glutamate 5-semialdehyde <=> H+ + H2O + (S)-1-pyrroline-5-carboxylate (SPONTPRO-RXN; spontaneous)
4. (S)-1-pyrroline-5-carboxylate + NAD(P)H + 2 H+ => L-proline + NAD(P)+ (EC 1.5.1.2; PYRROLINECARBREDUCT-RXN)
   enzyme: pyrroline-5-carboxylate reductase, encoded by CAL_G000452

Genes (3): CAL_G006375, CAL_G012640, CAL_G000452
